Cyanoamino acid metabolism - Microcella humidisoli
KEGG pathway mhum00460
Organism: Microcella humidisoli (Prokaryotes > Bacteria > Actinomycetota > Microcella)
Genes are placed on KEGG's reference pathway by orthology. The organism may not use every step.
Class: Metabolism > Metabolism of other amino acids

## Reactions
- 3-Cyano-L-alanine => gamma-Glutamyl-beta-cyanoalanine. 3-Cyano-L-alanine + L-Glutamate <=> gamma-Glutamyl-beta-cyanoalanine + H2O (R03970, EC 2.3.2.2). Catalysed by gamma-glutamyltranspeptidase / glutathione hydrolase: NNL39_01865.
- 3-Aminopropiononitrile => gamma-Glutamyl-beta-aminopropiononitrile. 3-Aminopropiononitrile + L-Glutamate <=> gamma-Glutamyl-beta-aminopropiononitrile + H2O (R03971, EC 2.3.2.2). Catalysed by gamma-glutamyltranspeptidase / glutathione hydrolase: NNL39_01865.
- Dhurrin => (S)-4-Hydroxymandelonitrile. Dhurrin + H2O <=> (S)-4-Hydroxymandelonitrile + beta-D-Glucose (R10035, EC 3.2.1.21). Catalysed by beta-glucosidase: NNL39_07655; beta-glucosidase: NNL39_06030.
- Glycine <=> L-Serine. 5,10-Methylenetetrahydrofolate + Glycine + H2O <=> Tetrahydrofolate + L-Serine (R00945, EC 2.1.2.1). Catalysed by glycine hydroxymethyltransferase: NNL39_07160.
- Prunasin => Mandelonitrile. Prunasin + H2O <=> Mandelonitrile + D-Glucose (R02558, EC 3.2.1.21). Catalysed by beta-glucosidase: NNL39_07655; beta-glucosidase: NNL39_06030.
- Amygdalin => Prunasin. Prunasin + D-Glucose <=> Amygdalin + H2O (R02985, EC 3.2.1.21). Catalysed by beta-glucosidase: NNL39_07655; beta-glucosidase: NNL39_06030.
- Lotaustralin => (2R)-2-Hydroxy-2-methylbutanenitrile. Lotaustralin + H2O <=> (2R)-2-Hydroxy-2-methylbutanenitrile + beta-D-Glucose (R10039, EC 3.2.1.21). Catalysed by beta-glucosidase: NNL39_07655; beta-glucosidase: NNL39_06030.
- Linamarin => Acetone cyanohydrin. Linamarin + H2O <=> Acetone cyanohydrin + beta-D-Glucose (R10040, EC 3.2.1.21). Catalysed by beta-glucosidase: NNL39_07655; beta-glucosidase: NNL39_06030.
